L-histidine degradation into L-glutamate in Halogranum gelatinilyticum

Class: Amino-acid degradation. Proteins placed by automatic annotation (unreviewed entries).

Sub-pathway: N-formimidoyl-L-glutamate from L-histidine
Step 1 of 3: histidine ammonia-lyase (EC 4.3.1.3). Genes: SAMN04487949_0330 (A0A1G9PD93)
  L-histidine = trans-urocanate + NH4(+) [RHEA:21232]
Step 2 of 3: urocanate hydratase (EC 4.2.1.49). Genes: hutU (SAMN04487949_0327, A0A1G9PBX5)
  4-imidazolone-5-propanoate = trans-urocanate + H2O [RHEA:13101]
Step 3 of 3: imidazolonepropionase (EC 3.5.2.7). Genes: hutI (SAMN04487949_0329, A0A1G9PDZ5)
  4-imidazolone-5-propanoate + H2O = N-formimidoyl-L-glutamate [RHEA:23660]
